Protein lipoylation via endogenous pathway in Vescimonas fastidiosa

Class: Protein modification. Proteins placed by automatic annotation (unreviewed entries).

Sub-pathway: protein N(6)-(lipoyl)lysine from octanoyl-[acyl-carrier-protein]
Step 2 of 2: lipoyl synthase (EC 2.8.1.8). Genes: lipA (MM35RIKEN_23090, A0A810Q1H3)
  [[Fe-S] cluster scaffold protein carrying a second [4Fe-4S](2+) cluster] + N(6)-octanoyl-L-lysyl-[protein] + 2 oxidized [2Fe-2S]-[ferredoxin] + 2 S-adenosyl-L-methionine + 4 H(+) = [[Fe-S] cluster scaffold protein] + N(6)-[(R)-dihydrolipoyl]-L-lysyl-[protein] + 4 Fe(3+) + 2 hydrogen sulfide + 2 5'-deoxyadenosine + 2 L-methionine + 2 reduced [2Fe-2S]-[ferredoxin] [RHEA:16585]
